Porphyrin metabolism - Corynebacterium frankenforstense
KEGG pathway cfk00860
Organism: Corynebacterium frankenforstense (Prokaryotes > Bacteria > Actinomycetota > Corynebacterium)
Derived from the reference map by orthology, which does not show that the pathway is active here.
Class: Metabolism > Metabolism of cofactors and vitamins

Porphyrins are a group of chemical compounds with the backbone ring structure consisting of four linked pyrrole units. Metal complexes of porphyrins, as well as those of corrinoids with the one-carbon shorter ring structure, play important biological roles. They include iron-containing heme, magnesium-containing chlorophyll, nickel-containing coenzyme F430 and cobalt-containing cobamide (such as vitamin B12 coenzyme) as shown in this map.

Heme biosynthesis, plants and bacteria, glutamate => heme (module M00121, partly present)
1. L-Glutamate => L-Glutamyl-tRNA(Glu). tRNA(Glu) + L-Glutamate + ATP <=> L-Glutamyl-tRNA(Glu) + Diphosphate + AMP (R05578, EC 6.1.1.17). Catalysed by glutamyl-tRNA synthetase: CFRA_00975, CFRA_06535.
2. L-Glutamyl-tRNA(Glu) => (S)-4-Amino-5-oxopentanoate. Reaction R04109. No gene is listed for this step.
3. (S)-4-Amino-5-oxopentanoate => 5-Aminolevulinate. 5-Aminolevulinate <=> (S)-4-Amino-5-oxopentanoate (R02272, EC 5.4.3.8). Catalysed by glutamate-1-semialdehyde 2,1-aminomutase: CFRA_01610.
4. 5-Aminolevulinate => Porphobilinogen. 2 5-Aminolevulinate <=> Porphobilinogen + 2 H2O (R00036, EC 4.2.1.24). Catalysed by porphobilinogen synthase: CFRA_01580.
5. Porphobilinogen => Hydroxymethylbilane. 4 Porphobilinogen + H2O <=> Hydroxymethylbilane + 4 Ammonia (R00084, EC 2.5.1.61). Catalysed by hydroxymethylbilane synthase: CFRA_01565.
6. Hydroxymethylbilane => Uroporphyrinogen III. Reaction R03165. No gene is listed for this step.
7. Uroporphyrinogen III => Coproporphyrinogen III. Uroporphyrinogen III <=> Coproporphyrinogen III + 4 CO2 (R03197, EC 4.1.1.37). Catalysed by uroporphyrinogen decarboxylase: CFRA_01600.
8. Coproporphyrinogen III => Protoporphyrinogen IX. Reaction R03220 or R06895. No gene is listed for this step.
9. Protoporphyrinogen IX => Protoporphyrin. Protoporphyrinogen IX + 3 Oxygen <=> Protoporphyrin + 3 Hydrogen peroxide (R03222, EC 1.3.3.4). Catalysed by protoporphyrinogen/coproporphyrinogen III oxidase: CFRA_01605.
10. Protoporphyrin => Heme. Protoporphyrin + Fe2+ <=> Heme + 2 H+ (R00310, EC 4.98.1.1). Catalysed by protoporphyrin/coproporphyrin ferrochelatase: CFRA_05685.

Heme biosynthesis, bacteria, glutamyl-tRNA => coproporphyrin III => heme (module M00926, partly present)
1. L-Glutamyl-tRNA(Glu) => (S)-4-Amino-5-oxopentanoate. Reaction R04109. No gene is listed for this step.
2. (S)-4-Amino-5-oxopentanoate => 5-Aminolevulinate. Reaction R02272 (CFRA_01610), as in step 3 of module M00121.
3. 5-Aminolevulinate => Porphobilinogen. Reaction R00036 (CFRA_01580), as in step 4 of module M00121.
4. Porphobilinogen => Hydroxymethylbilane. Reaction R00084 (CFRA_01565), as in step 5 of module M00121.
5. Hydroxymethylbilane => Uroporphyrinogen III. Reaction R03165. No gene is listed for this step.
6. Uroporphyrinogen III => Coproporphyrinogen III. Reaction R03197 (CFRA_01600), as in step 7 of module M00121.
7. Coproporphyrinogen III => Coproporphyrin III. Coproporphyrinogen III + 3 Oxygen <=> Coproporphyrin III + 3 Hydrogen peroxide (R04178, EC 1.3.3.15). Catalysed by protoporphyrinogen/coproporphyrinogen III oxidase: CFRA_01605.
8. Coproporphyrin III => Fe-coproporphyrin III. Fe-coproporphyrin III + 2 H+ <=> Coproporphyrin III + Fe2+ (R11329, EC 4.99.1.9). Catalysed by protoporphyrin/coproporphyrin ferrochelatase: CFRA_05685.
9. Fe-coproporphyrin III => Heme. Fe-coproporphyrin III + 2 Hydrogen peroxide <=> Heme + 2 CO2 + 4 H2O (R11522, EC 1.3.98.5). Catalysed by hydrogen peroxide-dependent heme synthase: CFRA_04985.

Further reactions
* Cobalt-precorrin 6 => Cobalt-dihydro-precorrin 6. Cobalt-precorrin 6 + NADH + H+ <=> Cobalt-dihydro-precorrin 6 + NAD+ (R05812, EC 1.3.1.106). Catalysed by precorrin-6A/cobalt-precorrin-6A reductase: CFRA_05890.
* Precorrin 6X => Precorrin 6Y. Precorrin 6Y + NADP+ <=> Precorrin 6X + NADPH + H+ (R05150, EC 1.3.1.54). Catalysed by precorrin-6A/cobalt-precorrin-6A reductase: CFRA_05890.
* N1-(5-Phospho-alpha-D-ribosyl)-5,6-dimethylbenzimidazole => alpha-Ribazole. N1-(5-Phospho-alpha-D-ribosyl)-5,6-dimethylbenzimidazole + H2O <=> alpha-Ribazole + Orthophosphate (R04594, EC 3.1.3.73). Catalysed by ribonuclease H / adenosylcobalamin/alpha-ribazole phosphatase: CFRA_08480.
* Uroporphyrinogen I => Coproporphyrinogen I. Uroporphyrinogen I <=> Coproporphyrinogen I + 4 CO2 (R04972, EC 4.1.1.37). Catalysed by uroporphyrinogen decarboxylase: CFRA_01600.
* Heme => Heme O. Heme + H2O + trans,trans-Farnesyl diphosphate <=> Heme O + Diphosphate (R07411, EC 2.5.1.141). Catalysed by heme o synthase: CFRA_05525.
* Heme => Biliverdin + Fe2+. Heme + 6 Reduced ferredoxin + 3 Oxygen + 6 H+ <=> Biliverdin + Fe2+ + CO + 6 Oxidized ferredoxin + 3 H2O (R11579, EC 1.14.15.20). Catalysed by heme oxygenase (biliverdin-producing, ferredoxin): CFRA_10790.

Compounds on the reference map, across all species
L-Glutamate; Heme; Glycine; L-Threonine; Cobamide coenzyme; 5-Aminolevulinate; Bilirubin; Biliverdin; Cytochrome c; Cob(II)alamin; Siroheme; Cob(I)alamin; Porphobilinogen; Aquacob(III)alamin; Hydroxymethylbilane; Uroporphyrinogen III; Protoporphyrinogen IX; Hemoglobin; Chlorophyllide; Protoporphyrin; Precorrin 2; Uroporphyrin III; 4,5-Dioxopentanoate; Cyanocobalamin; Protochlorophyllide; L-Glutamyl-tRNA(Glu); Transferrin[Fe(II)]2; Dimethylbenzimidazole; Transferrin[Fe(III)]2; (R)-1-Aminopropan-2-ol; Coproporphyrinogen III; Aminoimidazole ribotide; Magnesium protoporphyrin; (S)-4-Amino-5-oxopentanoate; D-1-Aminopropan-2-ol O-phosphate; Magnesium protoporphyrin monomethyl ester; N1-(5-Phospho-alpha-D-ribosyl)-5,6-dimethylbenzimidazole; Chlorophyll a; Chlorophyll b; Uroporphyrinogen I; Uroporphyrin I; Coproporphyrinogen I; Coproporphyrin I; Coproporphyrin III; Precorrin 3A; Cobyrinate; Cobinamide; alpha-Ribazole; Coenzyme F430; Sirohydrochlorin; Apoferritin; Apotransferrin; Oxyhemoglobin; Myoglobin; Cytochrome a; Catalase; Peroxidase; (3Z)-Phycocyanobilin; Bilirubin beta-diglucuronide; L-Urobilinogen; I-Urobilinogen; D-Urobilinogen; L-Urobilin; Urobilin; D-Urobilin; Pheophytin a; Bacteriopheophytin; (3Z)-Phycoerythrobilin; (3Z)-Phytochromobilin; Precorrin 6Y; Precorrin 6X; Hydrogenobyrinate; Precorrin 3B; Precorrin 4; Precorrin 8X; Precorrin 5; Hydrogenobyrinate a,c diamide; Cob(II)yrinate a,c diamide; Cob(I)yrinate a,c diamide; Adenosyl cobyrinate a,c diamide; Adenosyl cobyrinate hexaamide; Adenosyl cobinamide; Adenosyl cobinamide phosphate; Adenosine-GDP-cobinamide; Bacteriochlorophyll a; Bacteriochlorophyll b; Cobalt-sirohydrochlorin; Cobalt-precorrin 4; Cobalt-precorrin 6; Cobalt-dihydro-precorrin 6; Cobalt-precorrin 8; 15,16-Dihydrobiliverdin; 13(1)-Hydroxy-magnesium-protoporphyrin IX 13-monomethyl ester; 13(1)-Oxo-magnesium-protoporphyrin IX 13-monomethyl ester; Divinylprotochlorophyllide; Divinyl chlorophyllide a; Divinylchlorophyll a; Zn-Bacteriochlorophyll a; L-Threonine O-3-phosphate; Fe2+; Fe3+; Heme A; Heme O; Cobalt-precorrin 5A; Cobalt-precorrin 5B; Cobalt-precorrin 7; 7(1)-Hydroxychlorophyllide a; Chlorophyllide b; Cobalt-factor III; Pheophorbide a; Red chlorophyll catabolite; Pyropheophorbide a; Primary fluorescent chlorophyll catabolite; 7(1)-Hydroxychlorophyll a; 3-Vinylbacteriochlorophyllide a; 3-Hydroxyethylbacteriochlorophyllide a; 3-Hydroxyethylchlorophyllide a; Bacteriochlorophyllide a; Bacteriochlorophyllide b; 8-Ethyl-12-methyl-3-vinylbacteriochlorophyllide d; Bacteriochlorophyllide d; Bacteriochlorophyllide c; Bacteriochlorophyll d; Bacteriochlorophyll c; Ferritin; 5-Oxo-delta-bilirubin; Geranylgeranyl bacteriochlorophyllide a; Fe-coproporphyrin III; 8,12-Diethyl-3-vinylbacteriochlorophyllide d; 12-Ethyl-8-propyl-3-vinylbacteriochlorophyllide d; 12-Ethyl-8-isobutyl-3-vinylbacteriochlorophyllide d; 8-Ethyl-12-methylbacteriochlorophyllide d; 8,12-Diethylbacteriochlorophyllide d; 12-Ethyl-8-propylbacteriochlorophyllide d; 12-Ethyl-8-isobutylbacteriochlorophyllide d; Geranylgeranyl bacteriochlorophyllide b; Nickel-sirohydrochlorin; Nickel-sirohydrochlorin a,c-diamide; 15,17(3)-Seco-F430-17(3)-acid; Bacteriochlorophyllide e; Biliverdin-IX-delta; Biliverdin-IX-beta; 5-Hydroxybenzimidazole; 12,18-Didecarboxysiroheme; Dihydro-heme d1; Heme d1; 5-Methoxybenzimidazole; 5-Methoxy-6-methylbenzimidazole

Related pathways
* Purine metabolism; Alanine, aspartate and glutamate metabolism; Glycine, serine and threonine metabolism; Riboflavin metabolism
